(R)-pantothenate biosynthesis in Kocuria turfanensis

Class: Cofactor biosynthesis. Proteins placed by automatic annotation (unreviewed entries).

Sub-pathway: (R)-pantoate from 3-methyl-2-oxobutanoate
Step 1 of 2: 3-methyl-2-oxobutanoate hydroxymethyltransferase (EC 2.1.2.11). Genes: panB (KTU01_20850, A0A512IE27)
  (6R)-5,10-methylene-5,6,7,8-tetrahydrofolate + 3-methyl-2-oxobutanoate + H2O = 2-dehydropantoate + (6S)-5,6,7,8-tetrahydrofolate [RHEA:11824]

Sub-pathway: beta-alanine from L-aspartate
Step 1 of 1: aspartate 1-decarboxylase (EC 4.1.1.11). Genes: panD (KTU01_12350, A0A512IBN4)
  L-aspartate + H(+) = beta-alanine + CO2 [RHEA:19497]

Sub-pathway: (R)-pantothenate from (R)-pantoate and beta-alanine
Step 1 of 1: pantoate--beta-alanine ligase (AMP-forming) (EC 6.3.2.1). Genes: panC (KTU01_14280, A0A512IC81)
  (R)-pantoate + beta-alanine + ATP = (R)-pantothenate + AMP + diphosphate + H(+) [RHEA:10912]
